L-serine biosynthesis in Falsiruegeria litorea R37

Class: Amino-acid biosynthesis. Proteins placed by automatic annotation (unreviewed entries).

Sub-pathway: L-serine from 3-phospho-D-glycerate
Step 1 of 3: phosphoglycerate dehydrogenase (EC 1.1.1.95); 2-oxoglutarate reductase (EC 1.1.1.399). Genes: serA (TRL7639_03485, A0A1Y5TK74)
  (2R)-3-phosphoglycerate + NAD(+) = 3-phosphooxypyruvate + NADH + H(+) [RHEA:12641]
  (R)-2-hydroxyglutarate + NAD(+) = 2-oxoglutarate + NADH + H(+) [RHEA:49612]
Step 2 of 3: phosphoserine transaminase (EC 2.6.1.52). Genes: serC (TRL7639_03484, A0A1Y5TEJ2)
  O-phospho-L-serine + 2-oxoglutarate = 3-phosphooxypyruvate + L-glutamate [RHEA:14329]
Step 3 of 3: phosphoserine phosphatase (EC 3.1.3.3). Genes: serB (TRL7639_03482, A0A1Y5TEY5)
  O-phospho-L-serine + H2O = L-serine + phosphate [RHEA:21208]
  O-phospho-D-serine + H2O = D-serine + phosphate [RHEA:24873]
